EMBL GEMs Rhodanobacter glycinis MO64: Threonine and Lysine Metabolism
Organism: Rhodanobacter glycinis MO64
13 reactions and 16 genes.
The model file names no subsystems; reactions are grouped by the subsystem or pathway that their identifiers have in BiGG, VMH, KEGG or MetaCyc, so a group may be only a fragment of its pathway.

1. Aspartate kinase, EC 2.7.2.4
   L-Aspartate + ATP <=> 4-Phospho-L-aspartate + ADP  (cytosol)
   Genes: WP_037101233.1 or WP_092701663.1 or WP_092703075.1

2. Aspartate-semialdehyde dehydrogenase, EC 1.2.1.11
   L-Aspartate 4-semialdehyde + NADP+ + Phosphate <=> 4-Phospho-L-aspartate + H+ + NADPH  (cytosol)
   Genes: WP_092704367.1

3. L-allo-threonine dehydrogenase, EC 1.1.1.381
   L-Allo-threonine + NADP+ <=> L-2-Amino-3-oxobutanoate + H+ + NADPH  (cytosol)
   Genes: WP_092702764.1 or WP_092704635.1

4. Homoserine dehydrogenase (NADPH), EC 1.1.1.3
   L-Homoserine + NADP+ <=> L-Aspartate 4-semialdehyde + H+ + NADPH  (cytosol)
   Genes: WP_037101233.1 or WP_092701663.1

5. Dihydrodipicolinate synthase
   L-Aspartate 4-semialdehyde + Pyruvate => 2,3-Dihydrodipicolinate + H+ + 2 H2O  (cytosol)
   Genes: WP_092700417.1 or WP_092704980.1

6. Dihydrodipicolinate reductase (NADPH), EC 1.3.1.26
   2,3-Dihydrodipicolinate + H+ + NADPH => NADP+ + 2,3,4,5-Tetrahydrodipicolinate  (cytosol)
   Genes: WP_092700747.1

7. Tetrahydrodipicolinate succinylase, EC 2.3.1.117
   H2O + Succinyl-CoA + 2,3,4,5-Tetrahydrodipicolinate => CoA + N-Succinyl-2-L-amino-6-oxoheptanedioate  (cytosol)
   Genes: WP_008216871.1

8. Succinyldiaminopimelate transaminase, EC 2.6.1.17
   2-Oxoglutarate + N-Succinyl-LL-2,6-diaminoheptanedioate <=> L-Glutamate + N-Succinyl-2-L-amino-6-oxoheptanedioate  (cytosol)
   Genes: WP_092701113.1

9. Homoserine kinase, EC 2.7.1.39
   ATP + L-Homoserine => ADP + H+ + O-Phospho-L-homoserine  (cytosol)
   Genes: WP_092701666.1

10. Threonine synthase, EC 4.2.3.1
   H2O + O-Phospho-L-homoserine => Phosphate + L-Threonine  (cytosol)
   Genes: WP_092701669.1

11. Succinyl-diaminopimelate desuccinylase, EC 3.5.1.18
   H2O + N-Succinyl-LL-2,6-diaminoheptanedioate => LL-2,6-Diaminoheptanedioate + Succinate  (cytosol)
   Genes: WP_092703979.1

12. Diaminopimelate epimerase, EC 5.1.1.7
   LL-2,6-Diaminoheptanedioate <=> Meso-2,6-Diaminoheptanedioate  (cytosol)
   Genes: WP_092704783.1

13. Diaminopimelate decarboxylase, EC 4.1.1.20
   Meso-2,6-Diaminoheptanedioate + H+ => CO2 + L-Lysine  (cytosol)
   Genes: WP_092701968.1 or WP_092703075.1